A KEGG organism pathway
Organism: Crocodylus porosus (Australian saltwater crocodile) (Eukaryotes > Animals > Reptiles > Crocodylia)
Derived from the reference map by orthology, which does not show that the pathway is active here.

Reaction sequence 1 (genes listed for only part of it):
(1) (GlcNAc)3 (Man)5 (Asn)1 => (GlcNAc)3 (Man)3 (Asn)1. G00013 + 2 H2O <=> G00014 + 2 alpha-D-Mannose (R05984, EC 3.2.1.114). Catalysed by alpha-mannosidase II: MAN2A1 (109308162).
(2) (GlcNAc)3 (Man)3 (Asn)1 => (GlcNAc)4 (Man)3 (Asn)1. UDP-N-acetyl-D-glucosamine + G00014 <=> UDP + G00015 (R05985, EC 2.4.1.143). Catalysed by alpha-1,6-mannosyl-glycoprotein beta-1,2-N-acetylglucosaminyltransferase: MGAT2 (109320901).
(3) (GlcNAc)4 (Man)3 (Asn)1 => (GlcNAc)5 (Man)3 (Asn)1. UDP-N-acetyl-D-glucosamine + G00015 <=> UDP + G00019 (R05986, EC 2.4.1.144). Catalysed by beta-1,4-mannosyl-glycoprotein beta-1,4-N-acetylglucosaminyltransferase: MGAT3 (109316695).
(4) From the product of step 2: (GlcNAc)4 (Man)3 (Asn)1 => (GlcNAc)5 (Man)3 (Asn)1. UDP-N-acetyl-D-glucosamine + G00015 <=> UDP + G00020 (R05987, EC 2.4.1.145). Catalysed by alpha-1,3-mannosylglycoprotein beta-1,4-N-acetylglucosaminyltransferase A/B: MGAT4A (109306179), MGAT4D (109309624), MGAT4B (109310150).
(5) (GlcNAc)5 (Man)3 (Asn)1 => (GlcNAc)6 (Man)3 (Asn)1. UDP-N-acetyl-D-glucosamine + G00020 <=> UDP + G00021 (R05991, EC 2.4.1.155). Catalysed by alpha-1,3(6)-mannosylglycoprotein beta-1,6-N-acetyl-glucosaminyltransferase: MGAT5 (109322835); mannosyl alpha-1,6-glycoprotein beta-1,6-N-acetyl-glucosaminyltransferase, isozyme B: MGAT5B (109315118).
(6) (GlcNAc)6 (Man)3 (Asn)1 => (GlcNAc)7 (Man)3 (Asn)1. UDP-N-acetyl-D-glucosamine + G00021 <=> UDP + G00022 (R05992, EC 2.4.1.201). Catalysed by alpha-1,3-mannosylglycoprotein beta-1,4-N-acetylglucosaminyltransferase C: MGAT4C (109315437), 109317586, 109320931.
(7) From the product of step 2: (GlcNAc)4 (Man)3 (Asn)1 => Core fucose. GDP-L-fucose + G00015 <=> GDP + Core fucose (R05988, EC 2.4.1.68). Catalysed by glycoprotein 6-alpha-L-fucosyltransferase: FUT8 (109321217).
(8) Core fucose => (Gal)2 (GlcNAc)4 (LFuc)1 (Man)3 (Asn)1. 2 UDP-D-galactose + Core fucose <=> 2 UDP + G00017 (R05989, EC 2.4.1.38). Catalysed by beta-1,4-galactosyltransferase 1: B4GALT1 (109323453); beta-1,4-galactosyltransferase 2: B4GALT2 (109307391); beta-1,4-galactosyltransferase 3: B4GALT3 (109319253).
(9) (Gal)2 (GlcNAc)4 (LFuc)1 (Man)3 (Asn)1 => DS 3. Reaction R05990. No gene is listed for this step.

Reaction sequence 2 (genes listed for only part of it):
(1) Dolichyl phosphate => N-Acetyl-D-glucosaminyldiphosphodolichol. UDP-N-acetyl-alpha-D-glucosamine + Dolichyl phosphate <=> UMP + N-Acetyl-D-glucosaminyldiphosphodolichol (R05969, EC 2.7.8.15). Catalysed by UDP-N-acetylglucosamine--dolichyl-phosphate N-acetylglucosaminephosphotransferase: DPAGT1 (109318106).
(2) N-Acetyl-D-glucosaminyldiphosphodolichol => N,N'-Chitobiosyldiphosphodolichol. UDP-N-acetyl-D-glucosamine + N-Acetyl-D-glucosaminyldiphosphodolichol <=> UDP + N,N'-Chitobiosyldiphosphodolichol (R05970, EC 2.4.1.141). Catalysed by beta-1,4-N-acetylglucosaminyltransferase: ALG13 (109313704); beta-1,4-N-acetylglucosaminyltransferase: ALG14 (109307269).
(3) N,N'-Chitobiosyldiphosphodolichol => (GlcNAc)2 (Man)1 (PP-Dol)1. Reaction R05972. No gene is listed for this step.
(4) (GlcNAc)2 (Man)1 (PP-Dol)1 => (GlcNAc)2 (Man)2 (PP-Dol)1. GDP-D-mannose + G00003 <=> GDP + G00004 (R05973, EC 2.4.1.132). Catalysed by alpha-1,3/alpha-1,6-mannosyltransferase: ALG2 (109313297).
(5) (GlcNAc)2 (Man)2 (PP-Dol)1 => (GlcNAc)2 (Man)3 (PP-Dol)1. GDP-D-mannose + G00004 <=> GDP + G00005 (R06238, EC 2.4.1.257). Catalysed by alpha-1,3/alpha-1,6-mannosyltransferase: ALG2.
(6) (GlcNAc)2 (Man)3 (PP-Dol)1 => (GlcNAc)2 (Man)4 (PP-Dol)1. G00005 + GDP-D-mannose <=> G10526 + GDP (R06127, EC 2.4.1.131). Catalysed by alpha-1,2-mannosyltransferase: ALG11 (109306557).
(7) (GlcNAc)2 (Man)4 (PP-Dol)1 => (GlcNAc)2 (Man)5 (PP-Dol)1. G10526 + GDP-D-mannose <=> G00006 + GDP (R06128, EC 2.4.1.131). Catalysed by alpha-1,2-mannosyltransferase: ALG11.
(8) (GlcNAc)2 (Man)5 (PP-Dol)1 => (GlcNAc)2 (Man)6 (PP-Dol)1. Dolichyl phosphate D-mannose + G00006 <=> Dolichyl phosphate + G10595 (R06258, EC 2.4.1.258). Catalysed by alpha-1,3-mannosyltransferase: ALG3 (109308279).
(9) (GlcNAc)2 (Man)6 (PP-Dol)1 => (GlcNAc)2 (Man)7 (PP-Dol)1. Dolichyl phosphate D-mannose + G10595 <=> Dolichyl phosphate + G10596 (R06259, EC 2.4.1.259). Catalysed by alpha-1,2-mannosyltransferase: ALG9 (109318072).
(10) (GlcNAc)2 (Man)7 (PP-Dol)1 => (GlcNAc)2 (Man)8 (PP-Dol)1. Dolichyl phosphate D-mannose + G10596 <=> Dolichyl phosphate + G10597 (R06260, EC 2.4.1.260). Catalysed by alpha-1,6-mannosyltransferase: ALG12 (109315679).
(11) (GlcNAc)2 (Man)8 (PP-Dol)1 => (GlcNAc)2 (Man)9 (PP-Dol)1. Dolichyl phosphate D-mannose + G10597 <=> Dolichyl phosphate + G00007 (R06261, EC 2.4.1.261). Catalysed by alpha-1,2-mannosyltransferase: ALG9.
(12) From the substrate of step 1: Dolichyl phosphate => Dolichyl beta-D-glucosyl phosphate. UDP-glucose + Dolichyl phosphate <=> UDP + Dolichyl beta-D-glucosyl phosphate (R01005, EC 2.4.1.117). Catalysed by dolichyl-phosphate beta-glucosyltransferase: ALG5 (109306581).
(13) Dolichyl beta-D-glucosyl phosphate + (GlcNAc)2 (Man)9 (PP-Dol)1 => (Glc)1 (GlcNAc)2 (Man)9 (PP-Dol)1. Dolichyl D-glucosyl phosphate + G00007 <=> Dolichyl phosphate + G10598 (R06262, EC 2.4.1.267). Catalysed by alpha-1,3-glucosyltransferase: ALG6 (109307554).
(14) (Glc)1 (GlcNAc)2 (Man)9 (PP-Dol)1 => (Glc)2 (GlcNAc)2 (Man)9 (PP-Dol)1. Dolichyl D-glucosyl phosphate + G10598 <=> Dolichyl phosphate + G10599 (R06263, EC 2.4.1.265). Catalysed by alpha-1,3-glucosyltransferase: ALG8 (109306825).
(15) (Glc)2 (GlcNAc)2 (Man)9 (PP-Dol)1 => (Glc)3 (GlcNAc)2 (Man)9 (PP-Dol)1. Dolichyl D-glucosyl phosphate + G10599 <=> Dolichyl phosphate + G00008 (R06264, EC 2.4.1.256). Catalysed by alpha-1,2-glucosyltransferase: 109315700.

Further reactions:
- (GlcNAc)2 (Man)9 (Asn)1 => (GlcNAc)2 (Man)8 (Asn)1. H2O + G00011 <=> D-Mannose + G10694 (R06722, EC 3.2.1.209). Catalysed by endoplasmic reticulum Man9GlcNAc2 1,2-alpha-mannosidase: MAN1B1 (109313770).
- (GlcNAc)2 (Man)8 (Asn)1 => (GlcNAc)2 (Man)5 (Asn)1. G10694 + 3 H2O <=> G00012 + 3 D-Mannose (R12479, EC 3.2.1.113). Catalysed by mannosyl-oligosaccharide alpha-1,2-mannosidase: MAN1A1 (109311975), MAN1A2 (109315895), MAN1C1 (109318409).
- (Glc)3 (GlcNAc)2 (Man)9 (PP-Dol)1 + Protein asparagine => Dolichyl diphosphate + (Glc)3 (GlcNAc)2 (Man)9 (Asn)1. Protein asparagine + G00008 <=> Dolichyl diphosphate + G00009 (R05976, EC 2.4.99.18). Catalysed by dolichyl-diphosphooligosaccharide---protein glycosyltransferase: STT3B (109308906), STT3A (109317978); dolichyl-diphosphooligosaccharide---protein glycosyltransferase subunit 1 (ribophorin I): RPN1 (109311284); dolichyl-diphosphooligosaccharide---protein glycosyltransferase subunit 2 (ribophorin II): RPN2 (109313186); dolichyl-diphosphooligosaccharide---protein glycosyltransferase subunit DDOST/WBP1: DDOST (109314313); dolichyl-diphosphooligosaccharide---protein glycosyltransferase subunit MAGT1/TUSC3: MAGT1 (109313696), TUSC3 (109322224); oligosaccharyltransferase complex subunit OSTC: OSTC (109309397); transmembrane protein 258: TMEM258 (109318221); dolichyl-diphosphooligosaccharide--protein glycosyltransferase subunit KCP2: KRTCAP2 (109324796).
- Dolichol => Dolichyl phosphate. CTP + Dolichol <=> CDP + Dolichyl phosphate (R01018, EC 2.7.1.108). Catalysed by dolichol kinase: DOLK (109313916).
- GDP-mannose + Dolichyl phosphate => Dolichyl phosphate D-mannose. GDP-mannose + Dolichyl phosphate <=> GDP + Dolichyl phosphate D-mannose (R01009, EC 2.4.1.83). Catalysed by dolichol-phosphate mannosyltransferase: DPM1 (109318751); dolichol phosphate-mannose biosynthesis regulatory protein: DPM2 (109313877); dolichol-phosphate mannosyltransferase subunit 3: DPM3 (109324795).
- Dolichyl diphosphate => Dolichyl phosphate. Dolichyl diphosphate + H2O <=> Dolichyl phosphate + Orthophosphate (R01004, EC 3.6.1.43). Catalysed by dolichyldiphosphatase: DOLPP1 (109313920).
- Polyprenol => Dolichol. Dolichol + NADP+ <=> Polyprenol + NADPH + H+ (R12299, EC 1.3.1.94). Catalysed by 3-oxo-5-alpha-steroid 4-dehydrogenase 3 / polyprenol reductase: SRD5A3 (109322191).
- Polyprenol => ditrans,polycis-Polyprenal. Polyprenol + NAD+ <=> ditrans,polycis-Polyprenal + NADH + H+ (R13402, EC 1.1.1.441). Catalysed by polyprenol dehydrogenase [NAD(P)H]: DHRSX (109306124).
- ditrans,polycis-Polyprenal => Dolichal. Dolichal + NADP+ <=> ditrans,polycis-Polyprenal + NADPH + H+ (R13444, EC 1.3.1.94). Catalysed by 3-oxo-5-alpha-steroid 4-dehydrogenase 3 / polyprenol reductase: SRD5A3.
- Dolichal => Dolichol. Dolichol + NADP+ <=> Dolichal + NADPH + H+ (R13403, EC 1.1.1.441). Catalysed by polyprenol dehydrogenase [NAD(P)H]: DHRSX.

Interactions and regulation (reference wiring, genes placed by orthology):
- MAN1B1 is linked to MAN1A1/MAN1A2/MAN1C1 (relation type not given).

Other genes on the map:
- ST6GAL2 (109306264): beta-galactoside alpha-2,6-sialyltransferase 2 isoform X1 [K00779; EC 2.4.3.1]

Compounds on the reference map, across all species:
GDP-mannose; Dolichyl phosphate; Dolichol; Dolichyl diphosphate; Dolichyl beta-D-glucosyl phosphate; Protein asparagine; Dolichyl phosphate D-mannose; Polyprenol; ditrans,polycis-Polyprenal; Dolichal; N-Acetyl-D-glucosaminyldiphosphodolichol; N,N'-Chitobiosyldiphosphodolichol; (GlcNAc)2 (Man)1 (PP-Dol)1; (GlcNAc)2 (Man)2 (PP-Dol)1; (GlcNAc)2 (Man)3 (PP-Dol)1; (GlcNAc)2 (Man)5 (PP-Dol)1; (GlcNAc)2 (Man)9 (PP-Dol)1; (Glc)3 (GlcNAc)2 (Man)9 (PP-Dol)1; (Glc)3 (GlcNAc)2 (Man)9 (Asn)1; (Glc)1 (GlcNAc)2 (Man)9 (Asn)1; (GlcNAc)2 (Man)9 (Asn)1; (GlcNAc)2 (Man)5 (Asn)1; (GlcNAc)3 (Man)5 (Asn)1; (GlcNAc)3 (Man)3 (Asn)1; (GlcNAc)4 (Man)3 (Asn)1; Core fucose; (Gal)2 (GlcNAc)4 (LFuc)1 (Man)3 (Asn)1; DS 3; (GlcNAc)5 (Man)3 (Asn)1; (GlcNAc)5 (Man)3 (Asn)1; (GlcNAc)6 (Man)3 (Asn)1; (GlcNAc)7 (Man)3 (Asn)1; (Glc)2 (GlcNAc)2 (Man)9 (Asn)1; (GlcNAc)2 (Man)4 (PP-Dol)1; (GlcNAc)2 (Man)6 (PP-Dol)1; (GlcNAc)2 (Man)7 (PP-Dol)1; (GlcNAc)2 (Man)8 (PP-Dol)1; (Glc)1 (GlcNAc)2 (Man)9 (PP-Dol)1; (Glc)2 (GlcNAc)2 (Man)9 (PP-Dol)1; (GlcNAc)2 (Man)8 (Asn)1

This pathway is N-Glycan biosynthesis - Crocodylus porosus (Australian saltwater crocodile).
KEGG pathway cpoo00510
Class: Metabolism > Glycan biosynthesis and metabolism

N-glycans or asparagine-linked glycans are major constituents of glycoproteins in eukaryotes. N-glycans are covalently attached to asparagine with the consensus sequence of Asn-X-Ser/Thr by an N-glycosidic bond, GlcNAc b1- Asn. Biosynthesis of N-glycans begins on the cytoplasmic face of the ER membrane with the transferase reaction of UDP-GlcNAc and the lipid-like precursor P-Dol (dolichol phosphate) to generate GlcNAc a1- PP-Dol. After sequential addition of monosaccharides by ALG glycosyltransferases, the N-glycan precursor is attached by the OST (oligosaccharyltransferase) complex to the polypeptide chain that is being synthesized and translocated through the ER membrane. The protein-bound N-glycan precursor is subsequently trimmed, extended, and modified in the ER and Golgi by a complex series of reactions catalyzed by membrane-bound glycosidases and glycosyltransferases. N-glycans thus synthesized are classified into three types: high-mannose type, complex type, and hybrid type. Defects in N-glycan biosynthesis lead to a variety of human diseases known as congenital disorders of glycosylation.

Modules complete in this genome:
- N-glycan biosynthesis, complex type (M00075)

Related pathways:
- Fructose and mannose metabolism; Other glycan degradation; Various types of N-glycan biosynthesis; Mannose type O-glycan biosynthesis; Amino sugar and nucleotide sugar metabolism; Glycosaminoglycan biosynthesis - keratan sulfate; Glycosylphosphatidylinositol (GPI)-anchor biosynthesis; Terpenoid backbone biosynthesis
